Acetyl-CoA biosynthesis in Mycobacterium paraffinicum

Class: Metabolic intermediate biosynthesis. Proteins placed by automatic annotation (unreviewed entries).

Sub-pathway: acetyl-CoA from acetate
Step 1 of 2: acetate kinase (EC 2.7.2.1). Genes: ackA (BRW65_10970, A0A1Q4HWF0)
  acetate + ATP = acetyl phosphate + ADP [RHEA:11352]
Step 2 of 2: phosphate acetyltransferase (EC 2.3.1.8). Genes: BRW65_10965 (A0A1Q4HW19)
  acetyl-CoA + phosphate = acetyl phosphate + CoA [RHEA:19521]
